TRNA-queuosine biosynthesis in Acinetobacter rudis CIP 110305

Class: tRNA modification. Proteins placed by automatic annotation (unreviewed entries).

Member: tRNA-guanosine(34) preQ1 transglycosylase (EC 2.4.2.29). Genes: tgt (F945_03143, S3NTY6)
  7-aminomethyl-7-carbaguanine + guanosine(34) in tRNA = 7-aminomethyl-7-carbaguanosine(34) in tRNA + guanine [RHEA:24104]
Member: S-adenosylmethionine:tRNA ribosyltransferase-isomerase (EC 2.4.99.17). Genes: queA (F945_00623, S3PLP3)
  7-aminomethyl-7-carbaguanosine(34) in tRNA + S-adenosyl-L-methionine = epoxyqueuosine(34) in tRNA + adenine + L-methionine + 2 H(+) [RHEA:32155]
Member: epoxyqueuosine reductase (EC 1.17.99.6). Genes: queH (F945_01615, S3N760), queG (F945_02240, S3NC12)
  epoxyqueuosine(34) in tRNA + AH2 = queuosine(34) in tRNA + A + H2O [RHEA:32159]
